One subsystem of 38290.32 (emmamglass/ProbioticsAndWomensHealth), a genome-scale metabolic model of Corynebacterium macginleyi: 80 reactions and 87 genes.
The model file names no subsystems; reactions are grouped by the subsystem or pathway that their identifiers have in BiGG, VMH, KEGG or MetaCyc, so a group may be only a fragment of its pathway.
The model names genes by KEGG entries, such as ccj:UL81_09260. These are probably homologs, not this organism's own genes.

reaction | equation | compartment | EC | gene rule | PMID
2'-Deoxyguanosine 5'-diphosphate:oxidized-thioredoxin | GDP + trdrd ⇌ dGDP + H2O + trdox | cytosol | 1.17.4.1 | ccj:UL81_09260 or cmin:NCTC10288_00456 or jpo:G7058_09485 or cpho:CPHO_06725 or pzi:CWO85_01355 | -
Dgdp Phosphotransferase | ATP + dGDP ⇌ ADP + dGTP | cytosol | 2.7.4.6 | crd:CRES_0634 | -
2'-Deoxyguanosine 5'-triphosphate diphosphohydrolase | dGTP + H2O → PPi + 2 H+ + dGMP | cytosol | 3.6.1.-, 3.6.1.19 | cst:CLOST_0588 or cstr:CBE89_09050 or ccj:UL81_09200 | -
2'-Deoxyguanosine 5'-monophosphate phosphohydrolase | dGMP + H2O → Deoxyguanosine + Phosphate | cytosol | 3.1.3.5 | cstr:CBE89_06525 or fpla:A4U99_16375 or bana:BARAN1_0251 or bln:Blon_2163 or cej:GC089_00705 or kpl:KPaMU14_01875 | -
dGTP triphosphohydrolase | H2O + dGTP ⇌ Triphosphate + Deoxyguanosine + H+ | cytosol | 3.1.5.1 | cmin:NCTC10288_00648 | -
Dgmp Phosphotransferase | ATP + H+ + dGMP ⇌ ADP + dGDP | cytosol | 2.7.4.12, 2.7.4.8 | pvn:A7sIIA15_03470 or car:cauri_1182 | -
dATP:pyruvate O2-phosphotransferase | Phosphoenolpyruvate + H+ + dGDP ⇌ Pyruvate + dGTP | cytosol | 2.7.1.40 | ccj:UL81_07545 | -
GTP:pyruvate 2-O-phosphotransferase | GDP + Phosphoenolpyruvate + H+ ⇌ Pyruvate + GTP | cytosol | 2.7.1.40 | ccj:UL81_07545 | -
dATP:pyruvate 2-O-phosphotransferase | Phosphoenolpyruvate + H+ + dADP ⇌ Pyruvate + dATP | cytosol | 2.7.1.40 | ccj:UL81_07545 | -
Dadp Phosphotransferase | ATP + dADP ⇌ dATP + ADP | cytosol | 2.7.4.6 | crd:CRES_0634 | -
2'-Deoxyadenosine 5'-diphosphate:oxidized-thioredoxin | ADP + trdrd ⇌ dADP + H2O + trdox | cytosol | 1.17.4.1 | ccj:UL81_09260 or cmin:NCTC10288_00456 or jpo:G7058_09485 or cpho:CPHO_06725 or pzi:CWO85_01355 | -
Atp:Damp Phosphotransferase | ATP + H+ + dAMP ⇌ ADP + dADP | cytosol | 2.7.4.11, 2.7.4.3 | cstr:CBE89_11520 | -
5'-Nucleotidase | H2O + AMP → Adenosine + Phosphate | cytosol | 3.1.3.5 | cstr:CBE89_06525 or fpla:A4U99_16375 or bana:BARAN1_0251 or bln:Blon_2163 or cej:GC089_00705 or kpl:KPaMU14_01875 | -
N-Ribosyladenine Ribohydrolase | H2O + Adenosine ⇌ Adenine + beta-D-Ribofuranose | cytosol | 3.2.2.1, 3.2.2.7 | cfc:CFLV_07525 or csp:WM42_0128 or ccj:UL81_08360 | -
Amp Phosphoribohydrolase | H2O + AMP ⇌ alpha-D-Ribose 5-phosphate + Adenine | cytosol | 3.2.2.4 | car:cauri_0073 or paet:NCTC13378_01021 | -
ADENPRIBOSYLTRAN-RXN | PRPP + Adenine → PPi + AMP + H+ | cytosol | 2.4.2.7, 2.4.2.8 | syf:Synpcc7942_2454 or csp:WM42_1754 or cfc:CFLV_06940 | -
Purine Nucleoside Phosphorylase | Phosphate + Adenosine ⇌ Adenine + Ribose 1-phosphate | cytosol | 2.4.2.1 | csp:WM42_2193 | -
Deoxyadenosine:orthophosphate ribosyltransferase | Adenine + deoxyribose-1-phosphate → Phosphate + Deoxyadenosine | cytosol | 2.4.2.1 | csp:WM42_2193 | -
Deoxyadenosine Aminohydrolase | H2O + H+ + Deoxyadenosine ⇌ NH3 + Deoxyinosine | cytosol | 3.5.4.4 | csp:WM42_0827 | -
Inosine:Phosphate Alpha-D-Ribosyltransferase | HYXN + Ribose 1-phosphate → Phosphate + Inosine | cytosol | 2.4.2.1, 2.4.2.15 | csp:WM42_2193 | -
5'-AMP nucleotidase | IMP + H2O ⇌ Inosine + Phosphate | cytosol | 3.1.3.5, 3.1.3.99 | cstr:CBE89_06525 or fpla:A4U99_16375 or bana:BARAN1_0251 or bln:Blon_2163 or cej:GC089_00705 or kpl:KPaMU14_01875 | -
Inosinase | H2O + Inosine ⇌ HYXN + beta-D-Ribofuranose | cytosol | 3.2.2.1, 3.2.2.2 | cfc:CFLV_07525 or csp:WM42_0128 or ccj:UL81_08360 | -
Hypoxanthine Phosphoribosyltransferase | PRPP + HYXN → PPi + H+ + IMP | cytosol | 2.4.2.8 | csp:WM42_1754 | -
IMP dehydrogenase | H2O + NAD + IMP ⇌ NADH + H+ + XMP | cytosol | 1.1.1.205 | thy:A3L12_03170 or cstr:CBE89_11310 or prl:BCB70_00120 or ccj:UL81_02170 | -
Xanthosine 5'-Phosphate Phosphohydrolase | XMP + H2O → Xanthosine + Phosphate | cytosol | 3.1.3.5 | cstr:CBE89_06525 or fpla:A4U99_16375 or bana:BARAN1_0251 or bln:Blon_2163 or cej:GC089_00705 or kpl:KPaMU14_01875 | -
RXN0-363 | H2O + Xanthosine ⇌ D-Ribose + XAN | cytosol | 3.2.2.1, 3.2.2.8 | cfc:CFLV_07525 or csp:WM42_0128 or ccj:UL81_08360 | -
Xmp:Pyrophosphate Phosphoribosyltransferase | PRPP + XAN → PPi + H+ + XMP | cytosol | 2.4.2.22, 2.4.2.8 | csp:WM42_1754 or cha:CHAB381_0833 | -
Gmp Synthetase | ATP + NH3 + XMP → PPi + AMP + 3 H+ + GMP | cytosol | 6.3.4.1, 6.3.5.2 | cstr:CBE89_11290 | -
5'-AMP nucleotidase | GMP + H2O ⇌ Guanosine + Phosphate | cytosol | 3.1.3.5 | cstr:CBE89_06525 or fpla:A4U99_16375 or bana:BARAN1_0251 or bln:Blon_2163 or cej:GC089_00705 or kpl:KPaMU14_01875 | -
Guanosine ribohydrolase | H2O + Guanosine ⇌ Guanine + beta-D-Ribofuranose | cytosol | 3.2.2.1 | cfc:CFLV_07525 or csp:WM42_0128 or ccj:UL81_08360 | -
Guanine Deaminase | H2O + H+ + Guanine → NH3 + XAN | cytosol | 3.5.4.3 | rru:Rru_A0650 | -
Xanthosine:Orthophosphate Ribosyltransferase | XAN + Ribose 1-phosphate → Phosphate + Xanthosine | cytosol | 2.4.2.-, 2.4.2.1 | csp:WM42_2193 | -
Diphosphate 5-Phospho-Alpha-D-Ribosyltransferase | PRPP + Guanine → PPi + H+ + GMP | cytosol | 2.4.2.22, 2.4.2.7, 2.4.2.8 | syf:Synpcc7942_2454 or csp:WM42_1754 or cfc:CFLV_06940 or cha:CHAB381_0833 | -
Guanosine 3',5'-Cyclic Phosphate 5'-Nucleotidohydrolase, Nucleus | H2O + cGMP ⇌ H+ + GMP | cytosol | 3.1.4.17, 3.1.4.35 | hse:Hsero_0309 | -
Guanylate Kinase | ATP + H+ + GMP ⇌ ADP + GDP | cytosol | 2.7.4.8 | pvn:A7sIIA15_03470 or car:cauri_1182 | -
Deoxyguanosine:orthophosphate ribosyltransferase | Guanine + deoxyribose-1-phosphate → Phosphate + Deoxyguanosine | cytosol | 2.4.2.1, 2.4.2.4 | csp:WM42_2193 | -
Purine Nucleoside Phosphorylase | Guanine + Ribose 1-phosphate → Phosphate + Guanosine | cytosol | 2.4.2.1, 2.4.2.15 | csp:WM42_2193 | -
GMP synthase | H2O + ATP + L-Glutamine + XMP → PPi + AMP + L-Glutamate + 3 H+ + GMP | cytosol | 6.3.5.2 | cstr:CBE89_11290 | -
ADENYLOSUCCINATE-SYNTHASE-RXN | GTP + L-Aspartate + IMP → Phosphate + GDP + 2 H+ + Adenylosuccinate | cytosol | 6.3.4.4 | car:cauri_2295 | -
6-N-(1,2-dicarboxyethyl)AMP AMP-lyase | Adenylosuccinate ⇌ AMP + Fumarate | cytosol | 4.3.2.2 | cstr:CBE89_03030 | -
6-N-(1,2-Dicarboxyethyl)Amp Amp-Lyase | SAICAR ⇌ Fumarate + AICAR | cytosol | 4.3.2.2 | cstr:CBE89_03030 | -
10-Formyltetrahydrofolate:5'-phosphoribosyl-5-amino-4- | 10-Formyltetrahydrofolate + AICAR ⇌ FAICAR + Tetrahydrofolate | cytosol | 2.1.2.3 | cmin:NCTC10288_01719 | -
Phosphoribosylglycinamide Formyltransferase | 10-Formyltetrahydrofolate + GAR ⇌ H+ + Tetrahydrofolate + N-Formyl-GAR | cytosol | 2.1.2.2 | car:cauri_0809 or cstr:CBE89_02490 | -
Phosphoribosylformylglycinamidine Synthase | H2O + ATP + L-Glutamine + N-Formyl-GAR → ADP + Phosphate + L-Glutamate + H+ + 5'-Phosphoribosylformylglycinamidine | cytosol | 6.3.5.3 | opr:Ocepr_0685 | -
Phosphoribosylformylglycinamidine Cyclo-Ligase | 5'-Phosphoribosylformylglycinamidine + ATP ⇌ ADP + Phosphate + H+ + AIR | cytosol | 6.3.3.1 | cfc:CFLV_10710 | -
5-Amino-1-(5-Phospho-D-Ribosyl)Imidazole:Carbon-Dioxide Ligase (Adp-Forming) | AIR + ATP + H2CO3 → 5-phosphoribosyl-5-carboxyaminoimidazole + ADP + Phosphate + 2 H+ | cytosol | 6.3.4.18 | cstr:CBE89_10685 | -
IMP 1,2-hydrolase (decyclizing) | FAICAR → H2O + IMP | cytosol | 2.1.2.3, 3.5.4.10 | cmin:NCTC10288_01719 | -
Deoxyinosine:orthophosphate ribosyltransferase | HYXN + deoxyribose-1-phosphate → Deoxyinosine + Phosphate | cytosol | 2.4.2.1, 2.4.2.4 | csp:WM42_2193 | -
Adenosine Deaminase | H2O + H+ + Adenosine ⇌ NH3 + Inosine | cytosol | 3.5.4.4 | csp:WM42_0827 | -
2'-Deoxyadenosine 5'-monophosphate phosphohydrolase | dAMP + H2O → Deoxyadenosine + Phosphate | cytosol | 3.1.3.5 | cstr:CBE89_06525 or fpla:A4U99_16375 or bana:BARAN1_0251 or bln:Blon_2163 or cej:GC089_00705 or kpl:KPaMU14_01875 | -
GTP diphosphohydrolase (diphosphate-forming) | GTP + H2O → PPi + 2 H+ + GMP | cytosol | 3.6.1.19, 3.6.1.8 | cst:CLOST_0588 or cstr:CBE89_09050 or ccj:UL81_09200 | -
Sulfate Adenylyltransferase | APS + PPi → Sulfate + ATP | cytosol | 2.7.7.4 | xau:Xaut_1400 or bgq:X265_06795 or bob:GN304_01215 or rop:ROP_09870 or cad:Curi_c25190 or csx:CSING_12070 or car:cauri_2334 or bbt:BBta_6984 or aol:S58_11700 | -
Adenylylsulfate Kinase | ATP + APS ⇌ 3-phosphoadenylylsulfate + ADP + H+ | cytosol | 2.7.1.25 | xau:Xaut_1400 or bgq:X265_06795 or bob:GN304_01215 or rop:ROP_09870 or cad:Curi_c25190 or bbt:BBta_6984 or aol:S58_11700 | -
Adenylate Cyclase, Nucleus | ATP → cAMP + PPi + H+ | cytosol | 4.6.1.1 | cstr:CBE89_12575 or emx:FKV68_21460 or lfs:HFV01_24045 or ter:Tery_3412 or aba:Acid345_2395 or fre:Franean1_6440 or syl:AWQ21_09045 or fri:FraEuI1c_6737 | -
Adenosine 3',5'-Phosphate 5'-Nucleotidohydrolase, Nucleus | H2O + cAMP → AMP + H+ | cytosol | 3.1.4.17, 3.1.4.53 | hse:Hsero_0309 | -
Guanylate Cyclase, Nucleus | GTP → cGMP + PPi + H+ | cytosol | 4.6.1.1, 4.6.1.2 | cstr:CBE89_12575 or emx:FKV68_21460 or lfs:HFV01_24045 or ter:Tery_3412 or aba:Acid345_2395 or fre:Franean1_6440 or syl:AWQ21_09045 or fri:FraEuI1c_6737 | -
APS:ATP adenylyltransferase | ATP + APS → AppppA + Sulfate + H+ | cytosol | 2.7.7.53 | mmal:CKJ54_13250 or cstr:CBE89_06435 | -
P1,P4-Bis(5'-Adenosyl)-Tetraphosphate Adenylohydrolase | H2O + AppppA ⇌ ATP + AMP + H+ | cytosol | 3.6.1.17, 3.6.1.61 | tth:TT_C1859 or ccai:NAS2_1117 | -
ADP:ATP adenylyltransferase | ATP + ADP → Phosphate + H+ + AppppA | cytosol | 2.7.7.53 | mmal:CKJ54_13250 or cstr:CBE89_06435 | -
ATP:IDP phosphotransferase | IDP + ATP ⇌ ADP + ITP | cytosol | 2.7.4.6 | crd:CRES_0634 | -
Inosine 5'-triphosphate pyrophosphohydrolase | ITP + H2O → PPi + 2 H+ + IMP | cytosol | 3.6.1.-, 3.6.1.19, 3.6.1.8 | cst:CLOST_0588 or cstr:CBE89_09050 or ccj:UL81_09200 | -
ATP:ADP phosphatransferase | → | several | - | crd:CRES_0634 | - Closed in the default model.
Gdp Phosphotransferase | ATP + GDP ⇌ ADP + GTP | cytosol | 2.7.4.6 | crd:CRES_0634 | -
Atp:Didp Phosphotransferase | dIDP + ATP ⇌ dITP + ADP | cytosol | 2.7.4.6 | crd:CRES_0634 | -
2'-Deoxyinosine-5'-triphosphate pyrophosphohydrolase | dITP + H2O → dIMP + PPi + 2 H+ | cytosol | 3.6.1.-, 3.6.1.19 | cst:CLOST_0588 or cstr:CBE89_09050 or ccj:UL81_09200 | -
3.6.4.9-RXN | H2O + ATP → ADP + Phosphate + H+ | cytosol | 3.6.1.15, 3.6.1.3, 3.6.1.5 | ccj:UL81_11215 or csx:CSING_00220 or tsu:Tresu_2267 or rub:GBA63_18945 or psl:Psta_3528 or cak:Caul_2633 or aaxa:NCTC10138_00241 | -
Phosphoribosylaminoimidazole-Succinocarboxamide Synthetase | 5'-Phosphoribosyl-4-carboxy-5-aminoimidazole + ATP + L-Aspartate → SAICAR + ADP + Phosphate + 2 H+ | cytosol | 6.3.2.6 | ccj:UL81_09770 or pra:PALO_01055 | -
Adenylokinase | ATP + AMP + H+ ⇌ 2 ADP | cytosol | 2.7.4.3 | cstr:CBE89_11520 | -
Gtp Diphosphokinase | ATP + GTP ⇌ AMP + 2 H+ + Guanosine 5'-triphosphate,3'-diphosphate | cytosol | 2.7.6.5 | arm:ART_2273 or csx:CSING_07715 or car:cauri_0597 | -
Guanosine-5'-Triphosphate,3'-Diphosphate Pyrophosphatase | Guanosine 5'-triphosphate,3'-diphosphate + H2O → Guanosine 3',5'-bis(diphosphate) + Phosphate + H+ | cytosol | 3.6.1.11, 3.6.1.40 | csp:WM42_0463 or csp:WM42_1065 or crd:CRES_1615 | -
Guanosine-3',5'-bis(diphosphate) 3'-pyrophosphohydrolase | H2O + Guanosine 3',5'-bis(diphosphate) → PPi + GDP | cytosol | 3.1.7.2 | csx:CSING_07715 | -
P1,P4-Bis(5'-nucleosyl)-tetraphosphate nucleotidohydrolase | XppppX + H2O → H+ + XMP + XTP | cytosol | 3.6.1.17 | tth:TT_C1859 or ccai:NAS2_1117 | -
XTP pyrophosphohydrolase | XTP + H2O → PPi + 2 H+ + XMP | cytosol | 3.6.1.-, 3.6.1.19, 3.6.1.66 | cst:CLOST_0588 or cstr:CBE89_09050 or ccj:UL81_09200 | -
Bis(5'-Nucleosyl)-Tetraphosphatase (Asymmetrical) | GppppG + H2O → GTP + H+ + GMP | cytosol | 3.6.1.17 | tth:TT_C1859 or ccai:NAS2_1117 | -
1-(5'-Phosphoribosyl)-5-Amino-4-Imidazolecarboxamide:Pyrophosphate Phosphoribosyltransferase | 5-Amino-4-imidazolecarboxyamide + PRPP → AICAR + PPi + H+ | cytosol | 2.4.2.7 | syf:Synpcc7942_2454 or cfc:CFLV_06940 | -
Glutamine Ribosylpyrophosphate 5-Phosphate Amidotransferase | H2O + L-Glutamine + PRPP → 5-Phosphoribosylamine + PPi + L-Glutamate + H+ | cytosol | 2.4.2.14 | cstr:CBE89_03095 | -
Phosphoribosylglycinamide Synthetase | ATP + Glycine + 5-Phosphoribosylamine → ADP + Phosphate + H+ + GAR | cytosol | 6.3.4.13 | csx:CSING_11320 | -
Allantoin Synthetase | 5-Hydroxy-2-oxo-4-ureido-2,5-dihydro-1H-imidazole-5-carboxylate + H+ → Allantoin + CO2 | cytosol | 4.1.1.- | aoz:HUE56_27265 | -
5-carboxyamino-1-(5-phospho-D-ribosyl)imidazole carboxymutase | 5'-Phosphoribosyl-4-carboxy-5-aminoimidazole → H+ + 5-phosphoribosyl-5-carboxyaminoimidazole | cytosol | 5.4.99.18 | ccj:UL81_02575 | -
Adp-Ribose Pyrophosphatase | ADPribose + H2O → AMP + 2 H+ + ribose-5-phosphate | cytosol | 3.6.1.-, 3.6.1.13, 3.6.1.21 | tpz:Tph_c16130 | -

Genes: ccj:UL81_09260, cmin:NCTC10288_00456, jpo:G7058_09485, cpho:CPHO_06725, pzi:CWO85_01355, cstr:CBE89_06525, fpla:A4U99_16375, bana:BARAN1_0251, bln:Blon_2163, cej:GC089_00705, kpl:KPaMU14_01875, car:cauri_0073, paet:NCTC13378_01021, cst:CLOST_0588, cstr:CBE89_09050, ccj:UL81_09200, xau:Xaut_1400, bgq:X265_06795, bob:GN304_01215, rop:ROP_09870, cad:Curi_c25190, csx:CSING_12070, car:cauri_2334, bbt:BBta_6984, aol:S58_11700, car:cauri_0809, cstr:CBE89_02490, cfc:CFLV_07525, csp:WM42_0128, ccj:UL81_08360, csp:WM42_0463, csp:WM42_1065, crd:CRES_1615, cstr:CBE89_12575, emx:FKV68_21460, lfs:HFV01_24045, ter:Tery_3412, aba:Acid345_2395, fre:Franean1_6440, syl:AWQ21_09045, fri:FraEuI1c_6737, mmal:CKJ54_13250, cstr:CBE89_06435, crd:CRES_0634, ccj:UL81_11215, csx:CSING_00220, tsu:Tresu_2267, rub:GBA63_18945, psl:Psta_3528, cak:Caul_2633, aaxa:NCTC10138_00241, thy:A3L12_03170, cstr:CBE89_11310, prl:BCB70_00120, ccj:UL81_02170, rru:Rru_A0650, cstr:CBE89_10685, ccj:UL81_09770, pra:PALO_01055, cstr:CBE89_11520, cstr:CBE89_03030, hse:Hsero_0309, arm:ART_2273, csx:CSING_07715, car:cauri_0597, cmin:NCTC10288_01719, cfc:CFLV_10710, tth:TT_C1859, ccai:NAS2_1117, syf:Synpcc7942_2454, csp:WM42_1754, cfc:CFLV_06940, cha:CHAB381_0833, cstr:CBE89_03095, aoz:HUE56_27265, pvn:A7sIIA15_03470, car:cauri_1182, cstr:CBE89_11290, car:cauri_2295, csx:CSING_11320, opr:Ocepr_0685, cmin:NCTC10288_00648, ccj:UL81_02575, ccj:UL81_07545, csp:WM42_2193, tpz:Tph_c16130, csp:WM42_0827

Subsystem: Purine metabolism